Phospholipid metabolism in Entomoplasma freundtii

Class: Lipid metabolism. Proteins placed by automatic annotation (unreviewed entries).

Member: acyl phosphate:glycerol-3-phosphate acyltransferase (EC 2.3.1.275). Genes: plsY (EFREU_v1c03230, A0A2K8NRA2)
  an acyl phosphate + sn-glycerol 3-phosphate = a 1-acyl-sn-glycero-3-phosphate + phosphate [RHEA:34075]
Member: phosphate acyltransferase (EC 2.3.1.274). Genes: plsX (EFREU_v1c02260, A0A2K8NUF3)
  a fatty acyl-[ACP] + phosphate = an acyl phosphate + holo-[ACP] [RHEA:42292]
